Metabolic network seed_Seed220668_1 of Lactiplantibacillus plantarum (strain ATCC BAA-793 / NCIMB 8826 / WCFS1) (Lactobacillus plantarum): one group of reactions.

- D-erythro-1-(Imidazol-4-yl)glycerol 3-phosphate hydro-lyase (rxn02473): D-erythro-1-(imidazol-4-yl)glycerol 3-phosphate => 3-(imidazol-4-yl)-2-oxopropyl phosphate + H2O [cytoplasm]. Genes: peg.2119
- (R,R)-tartrate hydro-lyase (oxaloacetate-forming) (rxn00245): (2R,3R)-tartrate => oxaloacetate + H2O [cytoplasm]. Genes: peg.908 and peg.909
- O-phospho-L-homoserine phosphate-lyase (adding water;L-threonine-forming) (rxn01069): O-phospho-L-homoserine + H2O => L-threonine + phosphate [cytoplasm]. Genes: peg.2272
- 4-methyl-3-hydroxy-hexanoyl-ACP hydro-lyase (rxn05361): 4-methyl-3-hydroxy-hexanoyl-ACP <=> 4-methyl-trans-hex-2-enoyl-ACP + H2O [cytoplasm]. Genes: peg.1386 or peg.1393
- 6-methyl-3-hydroxy-octanoyl-ACP hydro-lyase (rxn05365): 6-methyl-3-hydroxy-octanoyl-ACP <=> 6-methyl-trans-oct-2-enoyl-ACP + H2O [cytoplasm]. Genes: peg.1386 or peg.1393
- 8-methyl-3-hydroxy-decanoyl-ACP hydro-lyase (rxn05369): 8-methyl-3-hydroxy-decanoyl-ACP <=> 8-methyl-trans-dec-2-enoyl-ACP + H2O [cytoplasm]. Genes: peg.1386 or peg.1393
- 10-methyl-3-hydroxy-dodecanoyl-ACP hydro-lyase (rxn05373): 10-methyl-trans-dodec-2-enoyl-ACP + H2O <=> 10-methyl-3-hydroxy-dodecanoyl-ACP [cytoplasm]. Genes: peg.1386 or peg.1393
- 12-methyl-3-hydroxy-tetra-decanoyl-ACP hydro-lyase (rxn05377): 12-methyl-trans-tetra-dec-2-enoyl-ACP + H2O <=> 12-methyl-3-hydroxy-tetra-decanoyl-ACP [cytoplasm]. Genes: peg.1386 or peg.1393
- 14-methyl-3-hydroxy-hexa-decanoyl-ACP hydro-lyase (rxn05381): 14-methyl-trans-hexa-dec-2-enoyl-ACP + H2O <=> 14-methyl-3-hydroxy-hexa-decanoyl-ACP [cytoplasm]. Genes: peg.1386 or peg.1393
- 5-methyl-3-hydroxy-hexanoyl-ACP hydro-lyase (rxn05386): 5-methyl-3-hydroxy-hexanoyl-ACP <=> 5-methyl-trans-hex-2-enoyl-ACP + H2O [cytoplasm]. Genes: peg.1386 or peg.1393
- 7-methyl-3-hydroxy-octanoyl-ACP hydro-lyase (rxn05390): 7-methyl-3-hydroxy-octanoyl-ACP <=> 7-methyl-trans-oct-2-enoyl-ACP + H2O [cytoplasm]. Genes: peg.1386 or peg.1393
- 9-methyl-3-hydroxy-decanoyl-ACP hydro-lyase (rxn05394): 9-methyl-3-hydroxy-decanoyl-ACP <=> 9-methyl-trans-dec-2-enoyl-ACP + H2O [cytoplasm]. Genes: peg.1386 or peg.1393
- 11-methyl-3-hydroxy-dodecanoyl-ACP hydro-lyase (rxn05398): 11-methyl-trans-dodec-2-enoyl-ACP + H2O <=> 11-methyl-3-hydroxy-dodecanoyl-ACP [cytoplasm]. Genes: peg.1386 or peg.1393
- 13-methyl-3-hydroxy-tetra-decanoyl-ACP hydro-lyase (rxn05402): 13-methyl-trans-tetra-dec-2-enoyl-ACP + H2O <=> 13-methyl-3-hydroxy-tetra-decanoyl-ACP [cytoplasm]. Genes: peg.1386 or peg.1393
- 15-methyl-3-hydroxy-hexa-decanoyl-ACP hydro-lyase (rxn05406): 15-methyl-trans-hexa-dec-2-enoyl-ACP + H2O <=> 15-methyl-3-hydroxy-hexa-decanoyl-ACP [cytoplasm]. Genes: peg.1386 or peg.1393
- 4-methyl-3-hydroxy-pentanoyl-ACP hydro-lyase (rxn05411): 4-methyl-3-hydroxy-pentanoyl-ACP <=> 4-methyl-trans-pent-2-enoyl-ACP + H2O [cytoplasm]. Genes: peg.1386 or peg.1393
- 6-methyl-3-hydroxy-heptanoyl-ACP hydro-lyase (rxn05415): 6-methyl-3-hydroxy-heptanoyl-ACP <=> 6-methyl-trans-hept-2-enoyl-ACP + H2O [cytoplasm]. Genes: peg.1386 or peg.1393
- 8-methyl-3-hydroxy-nonanoyl-ACP hydro-lyase (rxn05419): 8-methyl-3-hydroxy-nonanoyl-ACP <=> 8-methyl-trans-non-2-enoyl-ACP + H2O [cytoplasm]. Genes: peg.1386 or peg.1393
- 10-methyl-3-hydroxy-undecanoyl-ACP hydro-lyase (rxn05423): 10-methyl-trans-undec-2-enoyl-ACP + H2O <=> 10-methyl-3-hydroxy-undecanoyl-ACP [cytoplasm]. Genes: peg.1386 or peg.1393
- 12-methyl-3-hydroxy-tridecanoyl-ACP hydro-lyase (rxn05427): 12-methyl-trans-tridec-2-enoyl-ACP + H2O <=> 12-methyl-3-hydroxy-tridecanoyl-ACP [cytoplasm]. Genes: peg.1386 or peg.1393
- 14-methyl-3-hydroxy-pentadecanoyl-ACP hydro-lyase (rxn05431): 14-methyl-trans-pentadec-2-enoyl-ACP + H2O <=> 14-methyl-3-hydroxy-pentadecanoyl-ACP [cytoplasm]. Genes: peg.1386 or peg.1393
- trans-Octodec-2-enoyl-ACP hydro-lyase (rxn05462): 3-Hydroxyoctodecanoyl-ACP <=> trans-Octodec-2-enoyl-ACP + H2O [cytoplasm]. Genes: peg.1386 or peg.1393
- R04132 (rxn02883): (4S)-4-hydroxy-2-oxoheptanedioate => (4Z)-2-oxohept-4-enedioate + H2O [cytoplasm]. Genes: peg.2992
- 2-Dehydro-3-deoxy-D-arabino-heptonate 7-phosphate phosphate-lyase (cyclyzing) (rxn02212): 7-phospho-2-dehydro-3-deoxy-D-arabino-heptonate => 3-dehydroquinate + phosphate [cytoplasm]. Genes: peg.905
- 3-Dehydroquinate hydro-lyase (rxn02213): 3-dehydroquinate => 3-dehydroshikimate + H2O [cytoplasm]. Genes: peg.2307 or peg.2835
- dTDPglucose 4,6-hydro-lyase (rxn01997): dTDP-alpha-D-glucose => dTDP-4-dehydro-6-deoxy-alpha-D-glucose + H2O [cytoplasm]. Genes: peg.989 or peg.1753
- L-serine hydro-lyase [adding 1-C-(indol-3-yl)glycerol 3-phosphate; L-tryptophan and glyceraldehyde-3-phosphate-forming] (rxn01964): L-tryptophan + D-glyceraldehyde 3-phosphate + H2O <=> (1S,2R)-1-C-(indol-3-yl)glycerol 3-phosphate + L-serine [cytoplasm]. Genes: peg.1375 and peg.1376
- L-serine hydro-lyase (adding indole; L-tryptophan-forming) (rxn00474): L-tryptophan + H2O <=> indole + L-serine [cytoplasm]. Genes: peg.1375 and peg.1376
- 2,4,6/3,5-Pentahydroxycyclohexanone hydro-lyase (rxn02007): scyllo-inosose => 3D-3,5/4-trihydroxycyclohexane-1,2-dione + H2O [cytoplasm]. Genes: peg.2940
- uracil hydro-lyase (adding D-ribose 5-phosphate;pseudouridine-5'-phosphate-forming) (rxn00776): alpha-D-ribofuranose 5-phosphate + Uracil <=> 2 H(+) + psi-UMP + H2O [cytoplasm]. Genes: (peg.1094 and peg.1481 and peg.1567) or (peg.1691 and peg.896)
- (S)-malate hydro-lyase (fumarate-forming) (rxn00799): (S)-malate <=> fumarate + H2O [cytoplasm]. Genes: peg.926
- O-Phospho-4-hydroxy-L-threonine phospho-lyase (adding water) (rxn03446): 4-(phosphooxy)-L-threonine + H2O => 4-hydroxy-L-threonine + phosphate [cytoplasm]. Genes: peg.2272
- 5-O-(1-Carboxyvinyl)-3-phosphoshikimate phosphate-lyase (chorismate-forming) (rxn01255): 5-O-(1-carboxyvinyl)-3-phosphoshikimate => chorismate + phosphate [cytoplasm]. Genes: peg.1696
- 2-phospho-D-glycerate hydro-lyase (phosphoenolpyruvate-forming) (rxn00459): (2R)-2-phosphoglycerate <=> phosphoenolpyruvate + H2O [cytoplasm]. Genes: peg.1594 or peg.671

Group: Lyases: carbon-oxygen lyases (EC 4.2)
